7-cyano-7-deazaguanine biosynthesis in Thiohalospira halophila DSM 15071

Class: Purine metabolism. Proteins placed by automatic annotation (unreviewed entries).

Member: 6-carboxytetrahydropterin synthase (EC 4.1.2.50). Genes: SAMN05660831_02013 (A0A1I1U6M7)
  7,8-dihydroneopterin 3'-triphosphate + H2O = 6-carboxy-5,6,7,8-tetrahydropterin + triphosphate + acetaldehyde + 2 H(+) [RHEA:27966]
Member: 7-carboxy-7-deazaguanine synthase (EC 4.3.99.3). Genes: queE (SAMN05660831_01165, A0A1I1QLU1)
  6-carboxy-5,6,7,8-tetrahydropterin + H(+) = 7-carboxy-7-carbaguanine + NH4(+) [RHEA:27974]
Member: 7-cyano-7-deazaguanine synthase (EC 6.3.4.20). Genes: queC (SAMN05660831_01164, A0A1I1QYA0)
  7-carboxy-7-carbaguanine + NH4(+) + 2 ATP = 7-cyano-7-carbaguanine + 2 AMP + 2 diphosphate + 2 H(+) [RHEA:27982]
